Lipid IV(A) biosynthesis in Microbulbifer marinus

Class: Glycolipid biosynthesis. Proteins placed by automatic annotation (unreviewed entries).

Sub-pathway: lipid IV(A) from (3R)-3-hydroxytetradecanoyl-[acyl-carrier-protein] and UDP-N-acetyl-alpha-D-glucosamine
Step 1 of 6: acyl-[acyl-carrier-protein]--UDP-N-acetylglucosamine O-acyltransferase (EC 2.3.1.129). Genes: lpxA (SAMN05216562_0995, A0A1H3WN19)
  a (3R)-hydroxyacyl-[ACP] + UDP-N-acetyl-alpha-D-glucosamine = a UDP-3-O-[(3R)-3-hydroxyacyl]-N-acetyl-alpha-D-glucosamine + holo-[ACP] [RHEA:67812]
Step 2 of 6: UDP-3-O-acyl-N-acetylglucosamine deacetylase (EC 3.5.1.108). Genes: lpxC (SAMN05216562_1242, A0A1H3X039)
  a UDP-3-O-[(3R)-3-hydroxyacyl]-N-acetyl-alpha-D-glucosamine + H2O = a UDP-3-O-[(3R)-3-hydroxyacyl]-alpha-D-glucosamine + acetate [RHEA:67816]
Step 4 of 6: UDP-2,3-diacylglucosamine diphosphatase (EC 3.6.1.54). Genes: lpxH (SAMN05216562_0270, A0A1H3VW92)
  UDP-2-N,3-O-bis[(3R)-3-hydroxytetradecanoyl]-alpha-D-glucosamine + H2O = 2-N,3-O-bis[(3R)-3-hydroxytetradecanoyl]-alpha-D-glucosaminyl 1-phosphate + UMP + 2 H(+) [RHEA:25213]
Step 6 of 6: tetraacyldisaccharide 4'-kinase (EC 2.7.1.130). Genes: lpxK (SAMN05216562_0395, A0A1H3VYM6)
  a lipid A disaccharide + ATP = a lipid IVA + ADP + H(+) [RHEA:67840]
